L-leucine biosynthesis in Aurantimonas manganoxydans SI85-9A1

Class: Amino-acid biosynthesis. Proteins placed by automatic annotation (unreviewed entries).

Sub-pathway: L-leucine from 3-methyl-2-oxobutanoate
Step 1 of 4: 2-isopropylmalate synthase (EC 2.3.3.13). Genes: leuA (SI859A1_02455, Q1YLU2)
  3-methyl-2-oxobutanoate + acetyl-CoA + H2O = (2S)-2-isopropylmalate + CoA + H(+) [RHEA:21524]
Step 2 of 4: 3-isopropylmalate dehydratase (EC 4.2.1.33). Genes: leuC (SI859A1_00045, Q1YDR1), leuD (SI859A1_03372, Q1YF09)
  (2R,3S)-3-isopropylmalate = (2S)-2-isopropylmalate [RHEA:32287]
Step 3 of 4: 3-isopropylmalate dehydrogenase (EC 1.1.1.85). Genes: leuB (SI859A1_03374, Q1YF07)
  (2R,3S)-3-isopropylmalate + NAD(+) = 4-methyl-2-oxopentanoate + CO2 + NADH [RHEA:32271]
Step 4 of 4: branched-chain-amino-acid transaminase (EC 2.6.1.42). Genes: ilvE (SI859A1_02408, Q1YLY9)
  L-valine + 2-oxoglutarate = 3-methyl-2-oxobutanoate + L-glutamate [RHEA:24813]
  L-leucine + 2-oxoglutarate = 4-methyl-2-oxopentanoate + L-glutamate [RHEA:18321]
  L-isoleucine + 2-oxoglutarate = (S)-3-methyl-2-oxopentanoate + L-glutamate [RHEA:24801]
